MapMan bin: RNA processing > organelle machinery > RNA modification > C-to-U RNA editing > PPR-type RNA editing factor activities > RNA editing factor (MEF7)
Species: Carpinus fangiana
Database: MapMan bin assignment (PLAZA 5.0)
Identifier: 16.11.3.3.4.5
Parent bin: RNA processing > organelle machinery > RNA modification > C-to-U RNA editing > PPR-type RNA editing factor activities

Genes assigned to this bin (1):
- Cfa014229
